# folate cycle metabolic pathway

Organism: Mus musculus
Source: Rat Genome Database Pathway Ontology annotations
Evidence codes: ISO sequence orthology

The folate cycle metabolic pathway sums up the uptake and transport of folates, the processing and interconversion reactions of folate compounds. The folate cycle and the folate mediate one-carbon transfer pathways are part of folate metabolism.

Genes annotated directly (25):
- Aldh1l1 (aldehyde dehydrogenase 1 family, member L1): ISO PMID:22353665
- Amt (aminomethyltransferase): ISO PMID:20645850
- Dhfr (dihydrofolate reductase): ISO PMID:22108709
- Dld (dihydrolipoamide dehydrogenase): ISO PMID:20645850
- Dmgdh (dimethylglycine dehydrogenase precursor): ISO PMID:20645850
- Folh1 (folate hydrolase 1): ISO PMID:16859665; ISO PMID:20814827
- Folr1 (folate receptor alpha): ISO PMID:22108709
- Folr2 (folate receptor beta): ISO PMID:22108709
- Fpgs (folylpolyglutamyl synthetase): ISO PMID:16859665
- Gcsh (glycine cleavage system protein H (aminomethyl carrier)): ISO PMID:20645850
- Ggh (gamma-glutamyl hydrolase): ISO PMID:16859665
- Gldc (glycine decarboxylase): ISO PMID:20645850
- Mthfd1 (methylenetetrahydrofolate dehydrogenase (NADP+ dependent), methenyltetrahydrofolate cyclohydrolase, formyltetrahydrofolate synthase): ISO PMID:22108709
- Mthfd1l (methylenetetrahydrofolate dehydrogenase (NADP+ dependent) 1-like): ISO PMID:22108709
- Mthfd2 (methylenetetrahydrofolate dehydrogenase (NAD+ dependent), methenyltetrahydrofolate cyclohydrolase): ISO PMID:20645850; ISO PMID:22108709
- Mthfd2l (methylenetetrahydrofolate dehydrogenase (NADP+ dependent) 2-like): ISO PMID:22108709
- Mthfr (methylenetetrahydrofolate reductase): ISO PMID:22108709
- Mtr (5-methyltetrahydrofolate-homocysteine methyltransferase): ISO PMID:22108709
- Mtrr (5-methyltetrahydrofolate-homocysteine methyltransferase reductase): ISO PMID:22108709
- Sardh (sarcosine dehydrogenase): ISO PMID:20645850
- Shmt1 (serine hydroxymethyltransferase 1 (soluble)): ISO PMID:22108709
- Shmt2 (serine hydroxymethyltransferase 2 (mitochondrial)): ISO PMID:20645850; ISO PMID:22108709
- Slc19a1 (solute carrier family 19 (folate transporter), member 1): ISO PMID:20814827; ISO PMID:22108709
- Slc25a32 (solute carrier family 25, member 32): ISO PMID:22332074
- Slc46a1 (solute carrier family 46, member 1): ISO PMID:20814827; ISO PMID:22108709

Identifier: PW:0001207
Parent terms: part of folate metabolic pathway
Child terms with annotated genes: altered folate cycle metabolic pathway (8)
